One subsystem of EMBL GEMs Terribacillus halophilus T h1, a genome-scale metabolic model of Terribacillus halophilus T h1: 3 reactions and 2 genes.
The model file names no subsystems; reactions are grouped by the subsystem or pathway that their identifiers have in BiGG, VMH, KEGG or MetaCyc, so a group may be only a fragment of its pathway.

reaction | equation | compartment | EC | gene rule | PMID
HSDx | L-Homoserine + NAD+ ⇌ L-Aspartate 4-semialdehyde + H+ + NADH | cytosol | 1.1.1.3 | WP_077305627.1 | -
L-allo-Threonine Aldolase | L-Allo-threonine → Acetaldehyde + Glycine | cytosol | 4.1.2.5 | WP_077310387.1 | -
Threonine aldolase | L-Threonine → Acetaldehyde + Glycine | cytosol | 4.1.2.5 | WP_077310387.1 | -

Genes: WP_077305627.1, WP_077310387.1

Subsystem: Glycine, serine, alanine, and threonine metabolism